A KEGG organism pathway
Organism: Leptospirillum ferriphilum ML-04 (Prokaryotes > Bacteria > Nitrospirota > Leptospirillum)
Genes are placed on KEGG's reference pathway by orthology. The organism may not use every step.

[Reactions]
* UDP-N-acetyl-alpha-D-glucosamine => UDP-N-acetyl-3-(1-carboxyvinyl)-D-glucosamine. Phosphoenolpyruvate + UDP-N-acetyl-alpha-D-glucosamine <=> UDP-N-acetyl-3-(1-carboxyvinyl)-D-glucosamine + Orthophosphate (R00660, EC 2.5.1.7). Catalysed by UDP-N-acetylglucosamine 1-carboxyvinyltransferase: LFML04_2234.
* UDP-N-acetyl-3-(1-carboxyvinyl)-D-glucosamine => UDP-N-acetylmuramate. UDP-N-acetylmuramate + NAD+ <=> UDP-N-acetyl-3-(1-carboxyvinyl)-D-glucosamine + NADH + H+ (R03191, EC 1.3.1.98). Catalysed by UDP-N-acetylmuramate dehydrogenase: LFML04_0842.
* UDP-N-acetylmuramate => UDP-N-acetylmuramoyl-L-alanine. ATP + UDP-N-acetylmuramate + L-Alanine <=> ADP + Orthophosphate + UDP-N-acetylmuramoyl-L-alanine (R03193, EC 6.3.2.8). Catalysed by UDP-N-acetylmuramate--alanine ligase: murC1 (LFML04_0841).
* UDP-N-acetylmuramoyl-L-alanine => UDP-N-acetylmuramoyl-L-alanyl-D-glutamate. ATP + UDP-N-acetylmuramoyl-L-alanine + D-Glutamate <=> ADP + Orthophosphate + UDP-N-acetylmuramoyl-L-alanyl-D-glutamate (R02783, EC 6.3.2.9). Catalysed by UDP-N-acetylmuramoylalanine--D-glutamate ligase: murD (LFML04_0838).
* UDP-N-acetylmuramoyl-L-alanyl-gamma-D-glutamyl-L-lysine + D-Alanyl-D-alanine => UDPMurNAc(oyl-L-Ala-D-gamma-Glu-L-Lys-D-Ala-D-Ala). ATP + UDP-N-acetylmuramoyl-L-alanyl-gamma-D-glutamyl-L-lysine + D-Alanyl-D-alanine <=> ADP + Orthophosphate + UDPMurNAc(oyl-L-Ala-D-gamma-Glu-L-Lys-D-Ala-D-Ala) (R04573, EC 6.3.2.10). Catalysed by UDP-N-acetylmuramoyl-tripeptide--D-alanyl-D-alanine ligase: LFML04_0835.
* UDPMurNAc(oyl-L-Ala-D-gamma-Glu-L-Lys-D-Ala-D-Ala) + di-trans,poly-cis-Undecaprenyl phosphate => MurAc(oyl-L-Ala-D-gamma-Glu-L-Lys-D-Ala-D-Ala)-diphospho-undecaprenol. UDPMurNAc(oyl-L-Ala-D-gamma-Glu-L-Lys-D-Ala-D-Ala) + di-trans,poly-cis-Undecaprenyl phosphate <=> UMP + MurAc(oyl-L-Ala-D-gamma-Glu-L-Lys-D-Ala-D-Ala)-diphospho-undecaprenol (R05629, EC 2.7.8.13). Catalysed by phospho-N-acetylmuramoyl-pentapeptide-transferase: mraY (LFML04_0836).
* MurAc(oyl-L-Ala-D-gamma-Glu-L-Lys-D-Ala-D-Ala)-diphospho-undecaprenol => Undecaprenyl-diphospho-N-acetylmuramoyl-(N-acetylglucosamine)-L-alanyl-gamma-D-glutamyl-L-lysyl-D-alanyl-D-alanine. MurAc(oyl-L-Ala-D-gamma-Glu-L-Lys-D-Ala-D-Ala)-diphospho-undecaprenol + UDP-N-acetyl-alpha-D-glucosamine <=> Undecaprenyl-diphospho-N-acetylmuramoyl-(N-acetylglucosamine)-L-alanyl-gamma-D-glutamyl-L-lysyl-D-alanyl-D-alanine + UDP (R05662, EC 2.4.1.227). Catalysed by UDP-N-acetylglucosamine--N-acetylmuramyl-(pentapeptide) pyrophosphoryl-undecaprenol N-acetylglucosamine transferase: murG (LFML04_0840).
* UDP-N-acetylmuramoyl-L-alanyl-D-glutamate => UDP-N-acetylmuramoyl-L-alanyl-gamma-D-glutamyl-meso-2,6-diaminopimelate. ATP + UDP-N-acetylmuramoyl-L-alanyl-D-glutamate + meso-2,6-Diaminoheptanedioate <=> ADP + Orthophosphate + UDP-N-acetylmuramoyl-L-alanyl-gamma-D-glutamyl-meso-2,6-diaminopimelate (R02788, EC 6.3.2.13). Catalysed by UDP-N-acetylmuramoyl-L-alanyl-D-glutamate--2,6-diaminopimelate ligase: murE (LFML04_0834).
* UDP-N-acetylmuramoyl-L-alanyl-gamma-D-glutamyl-meso-2,6-diaminopimelate + D-Alanyl-D-alanine => UDP-N-acetylmuramoyl-L-alanyl-D-glutamyl-6-carboxy-L-lysyl-D-alanyl-D-alanine. ATP + UDP-N-acetylmuramoyl-L-alanyl-gamma-D-glutamyl-meso-2,6-diaminopimelate + D-Alanyl-D-alanine <=> ADP + Orthophosphate + UDP-N-acetylmuramoyl-L-alanyl-D-glutamyl-6-carboxy-L-lysyl-D-alanyl-D-alanine (R04617, EC 6.3.2.10). Catalysed by UDP-N-acetylmuramoyl-tripeptide--D-alanyl-D-alanine ligase: LFML04_0835.
* UDP-N-acetylmuramoyl-L-alanyl-D-glutamyl-6-carboxy-L-lysyl-D-alanyl-D-alanine + di-trans,poly-cis-Undecaprenyl phosphate => Undecaprenyl-diphospho-N-acetylmuramoyl-L-alanyl-D-glutamyl-meso-2,6-diaminopimeloyl-D-alanyl-D-alanine. UDP-N-acetylmuramoyl-L-alanyl-D-glutamyl-6-carboxy-L-lysyl-D-alanyl-D-alanine + di-trans,poly-cis-Undecaprenyl phosphate <=> UMP + Undecaprenyl-diphospho-N-acetylmuramoyl-L-alanyl-D-glutamyl-meso-2,6-diaminopimeloyl-D-alanyl-D-alanine (R05630, EC 2.7.8.13). Catalysed by phospho-N-acetylmuramoyl-pentapeptide-transferase: mraY.
* Undecaprenyl-diphospho-N-acetylmuramoyl-L-alanyl-D-glutamyl-meso-2,6-diaminopimeloyl-D-alanyl-D-alanine => Undecaprenyl-diphospho-N-acetylmuramoyl-(N-acetylglucosamine)-L-alanyl-D-glutamyl-meso-2,6-diaminopimeloyl-D-alanyl-D-alanine. Undecaprenyl-diphospho-N-acetylmuramoyl-L-alanyl-D-glutamyl-meso-2,6-diaminopimeloyl-D-alanyl-D-alanine + UDP-N-acetyl-alpha-D-glucosamine <=> Undecaprenyl-diphospho-N-acetylmuramoyl-(N-acetylglucosamine)-L-alanyl-D-glutamyl-meso-2,6-diaminopimeloyl-D-alanyl-D-alanine + UDP (R05032, EC 2.4.1.227). Catalysed by UDP-N-acetylglucosamine--N-acetylmuramyl-(pentapeptide) pyrophosphoryl-undecaprenol N-acetylglucosamine transferase: murG.
* UDP-N-acetyl-3-(1-carboxyvinyl)-D-glucosamine => UDP-N-acetylmuramate. UDP-N-acetylmuramate + NADP+ <=> UDP-N-acetyl-3-(1-carboxyvinyl)-D-glucosamine + NADPH + H+ (R03192, EC 1.3.1.98). Catalysed by UDP-N-acetylmuramate dehydrogenase: LFML04_0842.
* D-Alanine <=> D-Alanyl-D-alanine. ATP + 2 D-Alanine <=> ADP + Orthophosphate + D-Alanyl-D-alanine (R01150, EC 6.3.2.4). Catalysed by D-alanine-D-alanine ligase: LFML04_0843.
* trans,trans-Farnesyl diphosphate => di-trans,poly-cis-Undecaprenyl diphosphate. trans,trans-Farnesyl diphosphate + 8 Isopentenyl diphosphate <=> di-trans,poly-cis-Undecaprenyl diphosphate + 8 Diphosphate (R06447, EC 2.5.1.31). Catalysed by undecaprenyl diphosphate synthase: LFML04_2142.
* di-trans,poly-cis-Undecaprenyl diphosphate => di-trans,poly-cis-Undecaprenyl phosphate. di-trans,poly-cis-Undecaprenyl diphosphate + H2O <=> di-trans,poly-cis-Undecaprenyl phosphate + Orthophosphate (R05627, EC 3.6.1.27). Catalysed by undecaprenyl-diphosphatase: LFML04_2145.

[Other genes on the map]
* LFML04_0068: putative penicillin binding protein [K05366; EC 2.4.99.28, 3.4.16.4]
* LFML04_2269: membrane carboxypeptidase [K05365; EC 2.4.99.28, 3.4.16.4]
* LFML04_2365: cell division protein FtsI/penicillin-binding protein 2 [K05515; EC 3.4.16.4]
* LFML04_0833: peptidoglycan glycosyltransferase [K03587; EC 3.4.16.4]
* LFML04_1512: cell division protein FtsI [K05364]

Name of this pathway: Peptidoglycan biosynthesis - Leptospirillum ferriphilum ML-04
KEGG pathway lfi00550
Class: Metabolism > Glycan biosynthesis and metabolism
